MapMan bin: Protein homeostasis > ubiquitin-proteasome system > ubiquitin-fold protein conjugation > Cullin-based ubiquitylation complexes > SKP1-CUL1-FBX (SCF) E3 ubiquitin ligase complexes > F-BOX substrate adaptor activities > substrate adaptor (FBX)
Species: Utricularia gibba
Database: MapMan bin assignment (PLAZA 5.0)
Identifier: 19.2.2.8.1.4.3
Parent bin: Protein homeostasis > ubiquitin-proteasome system > ubiquitin-fold protein conjugation > Cullin-based ubiquitylation complexes > SKP1-CUL1-FBX (SCF) E3 ubiquitin ligase complexes > F-BOX substrate adaptor activities

Genes assigned to this bin (43):
- unitig_744.g24531
- unitig_748.g7689
- unitig_92.g28164
- unitig_748.g8031
- unitig_26.g9020
- unitig_8.g4667
- unitig_736.g22264
- unitig_37.g12952
- unitig_749.g13642
- unitig_26.g8888
- unitig_744.g23984
- unitig_22.g5466
- unitig_37.g12094
- unitig_8.g4670
- unitig_90.g27458
- unitig_0.g2579
- unitig_90.g27490
- unitig_82.g27082
- unitig_0.g602
- unitig_899.g14814
- unitig_736.g22723
- unitig_0.g2110
- unitig_899.g14549
- unitig_8.g4669
- unitig_744.g24700
- unitig_62.g23803
- unitig_899.g15112
- unitig_27.g25225
- unitig_749.g13800
- unitig_747.g21324
- unitig_8.g4774
- unitig_0.g2629
- unitig_37.g12833
- unitig_8.g5033
- unitig_578.g16540
- unitig_744.g24206
- unitig_60.g25412
- unitig_92.g28262
- unitig_747.g21918
- unitig_26.g9371
- unitig_748.g8604
- unitig_736.g22575
- unitig_21.g20225
